A KEGG organism pathway
Organism: Moschus berezovskii (Chinese forest musk deer) (Eukaryotes > Animals > Mammals > Artiodactyla)
Projected from a reference pathway through KEGG orthologs, so not all of it need apply to this organism.

Interactions and regulation (reference wiring, genes placed by orthology)
  Key: -> activation, -| inhibition, => induced expression, =| repressed expression, --- binding, -+- dissociation, ..> indirect effect, -/- lost interaction, ... state change.
  VAMP2 --- STX4
  AVP -> AVPR2
  AVPR2 -> GNAS/129561531 [GNAS]
  GNAS/129561531 [GNAS] -> ADCY6/ADCY3/ADCY9
  ADCY6/ADCY3/ADCY9 -> 3',5'-Cyclic AMP
  3',5'-Cyclic AMP -> PRKACB/PRKACA
  PRKACB/PRKACA -> ARHGDIB/ARHGDIA/ARHGDIG; CREB1 group (CREB1, CREB3L4, CREB3L2, CREB3L1, CREB3, CREB3L3, CREB5)
  PRKACB/PRKACA -> 129536492 [AQP2] (phosphorylation)
  CREB1 group => 129536492 [AQP2]

Genes
  AVPR2 (129535173): arginine vasopressin receptor 2 [K04228]
  PRKACB (129540637): cAMP-dependent protein kinase catalytic subunit beta isoform X1 [K04345; EC 2.7.11.11]
  PRKACA (129558401): cAMP-dependent protein kinase catalytic subunit alpha isoform X1 [K04345; EC 2.7.11.11]
  GNAS (129561499): guanine nucleotide-binding protein G(s) subunit alpha isoforms short isoform X1 [K04632]
  129561531: neuroendocrine secretory protein 55 [K04632]
  DCTN1 (129539355): dynactin subunit 1 isoform X1 [K04648]
  AVP (129555508): arginine vasopressin [K05242]
  CREB1 (129538457): cyclic AMP-responsive element-binding protein 1 isoform X1 [K05870]
  NSF (129544518): vesicle-fusing ATPase isoform X1 [K06027; EC 3.6.4.6]
  RAB5A (129549747): ras-related protein Rab-5A isoform X1 [K07887]
  RAB5B (129536190): ras-related protein Rab-5B [K07888]
  RAB5C (129544418): ras-related protein Rab-5C [K07889]
  RAB11A (129562529): ras-related protein Rab-11A [K07904]
  RAB11B (129558337): ras-related protein Rab-11B [K07905]
  ADCY3 (129539229): adenylate cyclase type 3 [K08043; EC 4.6.1.1]
  ADCY6 (129535859): adenylate cyclase type 6 isoform X1 [K08046; EC 4.6.1.1]
  ADCY9 (129545325): adenylate cyclase type 9 [K08049; EC 4.6.1.1]
  CREB5 (129552502): cyclic AMP-responsive element-binding protein 5 isoform X1 [K09047]
  CREB3L4 (129540564): cyclic AMP-responsive element-binding protein 3-like protein 4 isoform X1 [K09048]
  CREB3L2 (129552685): cyclic AMP-responsive element-binding protein 3-like protein 2 isoform X1 [K09048]
  CREB3L1 (129554794): cyclic AMP-responsive element-binding protein 3-like protein 1 isoform X1 [K09048]
  CREB3 (129556793): cyclic AMP-responsive element-binding protein 3 isoform X1 [K09048]
  CREB3L3 (129559023): cyclic AMP-responsive element-binding protein 3-like protein 3 [K09048]
  129536492: aquaporin-2 [K09865]
  AQP4 (129549715): aquaporin-4 [K09866]
  AQP3 (129556941): aquaporin-3 [K09876]
  DYNC1H1 (129550664): cytoplasmic dynein 1 heavy chain 1 [K10413]
  DYNC2H1 (129554242): cytoplasmic dynein 2 heavy chain 1 isoform X1 [K10414]
  DYNC1I2 (129537746): cytoplasmic dynein 1 intermediate chain 2 isoform X1 [K10415]
  DYNC1I1 (129552240): cytoplasmic dynein 1 intermediate chain 1 isoform X1 [K10415]
  DYNC1LI2 (129547039): cytoplasmic dynein 1 light intermediate chain 2 [K10416]
  DYNC1LI1 (129548176): cytoplasmic dynein 1 light intermediate chain 1 isoform X1 [K10416]
  DYNC2LI1 (129539685): cytoplasmic dynein 2 light intermediate chain 1 [K10417]
  129535021: dynein light chain 1, cytoplasmic-like [K10418]
  DYNLL2 (129539103): dynein light chain 2, cytoplasmic [K10418]
  DYNLL1 (129542571): dynein light chain 1, cytoplasmic [K10418]
  129549208: dynein light chain 2, cytoplasmic-like [K10418]
  129550337: dynein light chain 1, cytoplasmic-like [K10418]
  DCTN2 (129537220): dynactin subunit 2 [K10424]
  DCTN4 (129558333): dynactin subunit 4 [K10426]
  DCTN5 (129545464): dynactin subunit 5 [K10427]
  DCTN6 (129549372): dynactin subunit 6 [K10428]
  ARHGDIB (129536840): rho GDP-dissociation inhibitor 2 isoform X1 [K12462]
  ARHGDIA (129544605): rho GDP-dissociation inhibitor 1 [K12462]
  ARHGDIG (129545181): rho GDP-dissociation inhibitor 3 [K12462]
  STX4 (129545555): syntaxin-4 [K13502]
  VAMP2 (129543440): vesicle-associated membrane protein 2 [K13504]

The pathway described above: Vasopressin-regulated water reabsorption - Moschus berezovskii (Chinese forest musk deer)
KEGG pathway mbez04962
Class: Organismal Systems > Excretory system
